A KEGG organism pathway
Organism: Sulfitobacter faviae (Prokaryotes > Bacteria > Alphaproteobacteria > Sulfitobacter)
Projected from a reference pathway through KEGG orthologs, so not all of it need apply to this organism.

[Reactions]
Chloroacetaldehyde => Chloroacetic acid. Chloroacetaldehyde + NAD+ + H2O <=> Chloroacetic acid + NADH + H+ (R05286, EC 1.2.1.3). Catalysed by aldehyde dehydrogenase (NAD+): PL335_02045, PL335_06570, PL335_16315.
Chloroacetic acid => Glycolate. Chloroacetic acid + H2O <=> Glycolate + Hydrochloric acid (R05287, EC 3.8.1.2). Catalysed by 2-haloacid dehalogenase: PL335_11175, PL335_12330.
trans-3-Chloro-2-propene-1-ol => trans-3-Chloroallyl aldehyde. trans-3-Chloro-2-propene-1-ol + NAD+ <=> trans-3-Chloroallyl aldehyde + NADH + H+ (R05233, EC 1.1.1.1). Catalysed by S-(hydroxymethyl)glutathione dehydrogenase / alcohol dehydrogenase: PL335_10670, PL335_11200.
trans-3-Chloroallyl aldehyde => trans-3-Chloroacrylic acid. trans-3-Chloroallyl aldehyde + H2O <=> trans-3-Chloroacrylic acid + 2 H+ (R05237, EC 1.2.1.3). Catalysed by aldehyde dehydrogenase (NAD+): PL335_02045, PL335_06570, PL335_16315.
cis-3-Chloro-2-propene-1-ol => cis-3-Chloroallyl aldehyde. cis-3-Chloro-2-propene-1-ol + NAD+ <=> cis-3-Chloroallyl aldehyde + NADH + H+ (R05234, EC 1.1.1.1). Catalysed by S-(hydroxymethyl)glutathione dehydrogenase / alcohol dehydrogenase: PL335_10670, PL335_11200.
cis-3-Chloroallyl aldehyde => cis-3-Chloroacrylic acid. cis-3-Chloroallyl aldehyde + H2O <=> cis-3-Chloroacrylic acid + 2 H+ (R05238, EC 1.2.1.3). Catalysed by aldehyde dehydrogenase (NAD+): PL335_02045, PL335_06570, PL335_16315.

The pathway described above: Chloroalkane and chloroalkene degradation - Sulfitobacter faviae
KEGG pathway sfav00625
Class: Metabolism > Xenobiotics biodegradation and metabolism
